Phosphatidylethanolamine biosynthesis in Amycolatopsis albispora

Class: Phospholipid metabolism. Proteins placed by automatic annotation (unreviewed entries).

Sub-pathway: phosphatidylethanolamine from CDP-diacylglycerol
Step 2 of 2: phosphatidylserine decarboxylase (EC 4.1.1.65). Genes: psd (A4R43_26100, A0A344LBW0)
  a 1,2-diacyl-sn-glycero-3-phospho-L-serine + H(+) = a 1,2-diacyl-sn-glycero-3-phosphoethanolamine + CO2 [RHEA:20828]
